Pathway: Lysine biosynthesis - Pseudodesulfovibrio aespoeensis
KEGG pathway das00300
Organism: Pseudodesulfovibrio aespoeensis (Prokaryotes > Bacteria > Thermodesulfobacteriota > Pseudodesulfovibrio)
Projected from a reference pathway through KEGG orthologs, so not all of it need apply to this organism.
Class: Metabolism > Amino acid metabolism

[Lysine biosynthesis, DAP aminotransferase pathway, aspartate => lysine (module M00527, complete in this genome)]
(1) L-Aspartate => 4-Phospho-L-aspartate. ATP + L-Aspartate <=> ADP + 4-Phospho-L-aspartate (R00480, EC 2.7.2.4). Catalysed by aspartate kinase: Daes_1743.
(2) 4-Phospho-L-aspartate => L-Aspartate 4-semialdehyde. L-Aspartate 4-semialdehyde + Orthophosphate + NADP+ <=> 4-Phospho-L-aspartate + NADPH + H+ (R02291, EC 1.2.1.11). Catalysed by aspartate-semialdehyde dehydrogenase: Daes_1313.
(3) L-Aspartate 4-semialdehyde => (2S,4S)-4-Hydroxy-2,3,4,5-tetrahydrodipicolinate. L-Aspartate 4-semialdehyde + Pyruvate <=> (2S,4S)-4-Hydroxy-2,3,4,5-tetrahydrodipicolinate + H2O (R10147, EC 4.3.3.7). Catalysed by 4-hydroxy-tetrahydrodipicolinate synthase: Daes_1483.
(4) (2S,4S)-4-Hydroxy-2,3,4,5-tetrahydrodipicolinate => 2,3,4,5-Tetrahydrodipicolinate. 2,3,4,5-Tetrahydrodipicolinate + NAD+ + H2O <=> (2S,4S)-4-Hydroxy-2,3,4,5-tetrahydrodipicolinate + NADH + H+ (R04198, EC 1.17.1.8). Catalysed by 4-hydroxy-tetrahydrodipicolinate reductase: Daes_1806. Alternatively: 2,3,4,5-Tetrahydrodipicolinate + NADP+ + H2O <=> (2S,4S)-4-Hydroxy-2,3,4,5-tetrahydrodipicolinate + NADPH + H+ (R04199, EC 1.17.1.8). Catalysed by 4-hydroxy-tetrahydrodipicolinate reductase: Daes_1806.
(5) 2,3,4,5-Tetrahydrodipicolinate <=> LL-2,6-Diaminoheptanedioate. LL-2,6-Diaminoheptanedioate + 2-Oxoglutarate <=> 2,3,4,5-Tetrahydrodipicolinate + L-Glutamate + H2O (R07613, EC 2.6.1.83). Catalysed by LL-diaminopimelate aminotransferase: Daes_1551.
(6) LL-2,6-Diaminoheptanedioate <=> meso-2,6-Diaminoheptanedioate (R02735, EC 5.1.1.7). Catalysed by diaminopimelate epimerase: Daes_0600.
(7) meso-2,6-Diaminoheptanedioate => L-Lysine. meso-2,6-Diaminoheptanedioate <=> L-Lysine + CO2 (R00451, EC 4.1.1.20). Catalysed by diaminopimelate decarboxylase: Daes_1542.

[Lysine biosynthesis, succinyl-DAP pathway, aspartate => lysine (module M00016, partly present)]
(1) L-Aspartate => 4-Phospho-L-aspartate. Reaction R00480 (Daes_1743), as in step 1 of module M00527.
(2) 4-Phospho-L-aspartate => L-Aspartate 4-semialdehyde. Reaction R02291 (Daes_1313), as in step 2 of module M00527.
(3) L-Aspartate 4-semialdehyde => (2S,4S)-4-Hydroxy-2,3,4,5-tetrahydrodipicolinate. Reaction R10147 (Daes_1483), as in step 3 of module M00527.
(4) (2S,4S)-4-Hydroxy-2,3,4,5-tetrahydrodipicolinate => 2,3,4,5-Tetrahydrodipicolinate. Reaction R04198 (Daes_1806), as in step 4 of module M00527. Alternatively: Reaction R04199 (Daes_1806), as in step 4 of module M00527.
(5) 2,3,4,5-Tetrahydrodipicolinate => N-Succinyl-2-L-amino-6-oxoheptanedioate. Reaction R04365. No gene is listed for this step.
(6) N-Succinyl-2-L-amino-6-oxoheptanedioate <=> N-Succinyl-LL-2,6-diaminoheptanedioate. N-Succinyl-LL-2,6-diaminoheptanedioate + 2-Oxoglutarate <=> N-Succinyl-2-L-amino-6-oxoheptanedioate + L-Glutamate (R04475, EC 2.6.1.17). Catalysed by acetylornithine/N-succinyldiaminopimelate aminotransferase: Daes_1519.
(7) N-Succinyl-LL-2,6-diaminoheptanedioate => LL-2,6-Diaminoheptanedioate. N-Succinyl-LL-2,6-diaminoheptanedioate + H2O <=> Succinate + LL-2,6-Diaminoheptanedioate (R02734, EC 3.5.1.18). Catalysed by succinyl-diaminopimelate desuccinylase: Daes_1492.
(8) LL-2,6-Diaminoheptanedioate <=> meso-2,6-Diaminoheptanedioate. Reaction R02735 (Daes_0600), as in step 6 of module M00527.
(9) meso-2,6-Diaminoheptanedioate => L-Lysine. Reaction R00451 (Daes_1542), as in step 7 of module M00527.

[Further reactions]
  2-Oxoadipate <=> L-2-Aminoadipate. L-2-Aminoadipate + 2-Oxoglutarate <=> 2-Oxoadipate + L-Glutamate (R01939, EC 2.6.1.39). Catalysed by 2-aminoadipate transaminase: Daes_2061.
  meso-2,6-Diaminoheptanedioate => UDP-N-acetylmuramoyl-L-alanyl-gamma-D-glutamyl-meso-2,6-diaminopimelate. ATP + UDP-N-acetylmuramoyl-L-alanyl-D-glutamate + meso-2,6-Diaminoheptanedioate <=> ADP + Orthophosphate + UDP-N-acetylmuramoyl-L-alanyl-gamma-D-glutamyl-meso-2,6-diaminopimelate (R02788, EC 6.3.2.13). Catalysed by UDP-N-acetylmuramoyl-L-alanyl-D-glutamate--2,6-diaminopimelate ligase: Daes_2775.
  UDP-N-acetylmuramoyl-L-alanyl-gamma-D-glutamyl-meso-2,6-diaminopimelate => UDP-N-acetylmuramoyl-L-alanyl-D-glutamyl-6-carboxy-L-lysyl-D-alanyl-D-alanine. ATP + UDP-N-acetylmuramoyl-L-alanyl-gamma-D-glutamyl-meso-2,6-diaminopimelate + D-Alanyl-D-alanine <=> ADP + Orthophosphate + UDP-N-acetylmuramoyl-L-alanyl-D-glutamyl-6-carboxy-L-lysyl-D-alanyl-D-alanine (R04617, EC 6.3.2.10). Catalysed by UDP-N-acetylmuramoyl-tripeptide--D-alanyl-D-alanine ligase: Daes_2776.
  L-Homoserine <=> L-Aspartate 4-semialdehyde. L-Homoserine + NAD+ <=> L-Aspartate 4-semialdehyde + NADH + H+ (R01773, EC 1.1.1.3). Catalysed by homoserine dehydrogenase: Daes_1439.
  L-Homoserine <=> L-Aspartate 4-semialdehyde. L-Homoserine + NADP+ <=> L-Aspartate 4-semialdehyde + NADPH + H+ (R01775, EC 1.1.1.3). Catalysed by homoserine dehydrogenase: Daes_1439.

[Modules complete in this genome]
  Lysine biosynthesis, DAP aminotransferase pathway, aspartate => lysine (M00527)
